AGORA2 Fusobacterium massiliense DSM 103085: Fatty acid oxidation
Organism: Fusobacterium massiliense DSM 103085
9 reactions and 7 genes.

reaction | equation | compartment | EC | gene rule | PMID
ACACT2r: acetyl-CoA C-acyltransferase (butanoyl-CoA) (r) | Acetyl-CoA + Butanoyl-CoA ⇌ 3-Oxohexanoyl-CoA + CoA | cytosol | 2.3.1.16 | BQ2505_RS01615 or BQ2505_RS01615 | -
ACACT3r: acetyl-CoA C-acyltransferase (hexanoyl-CoA) (r) | Acetyl-CoA + Hexanoyl-CoA (n-C6:0CoA) ⇌ 3-Oxooctanoyl-CoA + CoA | cytosol | 2.3.1.16 | BQ2505_RS01615 | -
ACACT4r: acetyl-CoA C-acyltransferase (octanoyl-CoA) (r) | Acetyl-CoA + Octanoyl-CoA (n-C8:0CoA) ⇌ 3-Oxodecanoyl-CoA + CoA | cytosol | 2.3.1.16 | BQ2505_RS01615 or BQ2505_RS01615 | -
ACACT5r: acetyl-CoA C-acyltransferase (decanoyl-CoA) (r) | Acetyl-CoA + Decanoyl-CoA (n-C10:0CoA) ⇌ 3-Oxododecanoyl-CoA + CoA | cytosol | 2.3.1.16 | BQ2505_RS01615 or BQ2505_RS01615 | -
ACACT6r: acetyl-CoA C-acyltransferase (dodecanoyl-CoA) (r) | Acetyl-CoA + Dodecanoyl-CoA (n-C12:0CoA) ⇌ 3-Oxotetradecanoyl-CoA + CoA | cytosol | 2.3.1.16 | BQ2505_RS01615 or BQ2505_RS01615 | -
ACACT7r: acetyl-CoA C-acyltransferase (tetradecanoyl-CoA) (r) | Acetyl-CoA + Tetradecanoyl-CoA (n-C14:0CoA) ⇌ 3-oxopalmitoyl-CoA(4-) + CoA | cytosol | 2.3.1.16 | BQ2505_RS01615 | -
ACCOAC: Acetyl Coenzyme A Carboxylase | Acetyl-CoA + ATP + Bicarbonate → ADP + H+ + Malonyl-CoA + phosphate | cytosol | 6.4.1.2 | BQ2505_RS02035 or BQ2505_RS02030 | -
MCOATA: Malonyl Coenzyme A-Acp Transacylase | acyl carrier protein + Malonyl-CoA ⇌ CoA + Malonyl-[acyl-carrier protein] | cytosol | 2.3.1.85 | BQ2505_RS00165 or (BQ2505_RS00160 or BQ2505_RS06380 or BQ2505_RS06180) | -
ACOATA: Acetyl Coenzyme A Acp Transacylase | acyl carrier protein + Acetyl-CoA ⇌ Acetyl-ACP + CoA | cytosol | 2.3.1.38 | BQ2505_RS00160 or BQ2505_RS06380 or BQ2505_RS06180 | -